NPS
Organism: Macaca mulatta

Receptors in cell-cell communication lists:
1. NPSR1 (Neuropeptide S receptor): listed by ConnectomeDB2025; inferred from the human pair; PMID 15312648